NAD metabolism in Streptococcus mitis SPAR10
Subsystem of AGORA2 Streptococcus mitis SPAR10, a genome-scale metabolic model of Streptococcus mitis SPAR10, version 2.01. It holds 13 reactions and 14 genes.

- ATP + NAD+ -> ADP + H+ + NADP+ in the cytosol. NAD Kinase (EC 2.7.1.23), encoded by SPAR10_RS08505.
- dTTP + NAD+ -> dTDP + H+ + NADP+ in the cytosol. NAD kinase (dTTP) (EC 2.7.1.23), encoded by SPAR10_RS08505.
- ATP + H+ + NMN -> NAD+ + Diphosphate in the cytosol. nicotinamide-nucleotide adenylyltransferase (EC 2.7.7.1, 2.7.7.18), encoded by SPAR10_RS04870.
- ADP + H+ + NMN -> ATP + N-Ribosylnicotinamide in the cytosol. NMN phosphatase (EC 3.1.3.2), encoded by SPAR10_RS08095.
- phosphate + N-Ribosylnicotinamide <-> H+ + Nicotinamide + alpha-D-Ribose 1-phosphate in the cytosol. Purine-Nucleoside Phosphorylase (EC 2.4.2.-, 2.4.2.1), encoded by (SPAR10_RS08785 or SPAR10_RS08795) or SPAR10_RS08785 or (WP_004253136.1 or WP_004253139.1).
- H2O + Nicotinamide -> Nicotinate + Ammonium in the cytosol. nicotinamidase (EC 3.5.1.19), encoded by SPAR10_RS07195.
- H+ + Nicotinate + 5-Phospho-alpha-D-ribose 1-diphosphate -> Nicotinate D-ribonucleotide + Diphosphate in the cytosol. NAPRTase (EC 2.4.2.11), encoded by SPAR10_RS07150 or WP_004252413.1.
- ATP + H+ + Nicotinate D-ribonucleotide -> Deamino-NAD+ + Diphosphate in the cytosol. Nicotinate-Nucleotide Adenylyltransferase (EC 2.7.7.1, 2.7.7.18), encoded by 1159208.3.542_4.peg.
- ATP + Deamino-NAD+ + Ammonium -> AMP + H+ + NAD+ + Diphosphate in the cytosol. NAD synthase (nh3) (EC 6.3.1.5, 6.3.5.1), encoded by 1159208.3.971.peg.
- ATP + Deamino-NAD+ + L-glutamine + H2O -> AMP + L-glutamate + H+ + NAD+ + Diphosphate in the cytosol. NAD Synthase (Glutamine-Hydrolysing) (EC 6.3.5.1), encoded by WP_004250373.1.
- 5,6-Dimethylbenzimidazole + Nicotinate D-ribonucleotide -> N1-(5-Phospho-alpha-D-ribosyl)-5,6-dimethylbenzimidazole + H+ + Nicotinate in the cytosol. Nicotinate-nucleotide dimethylbenzimidazole phosphoribosyltransferase (EC 2.4.2.21), no gene assigned.
- H+ + Nicotinate + alpha-D-Ribose 1-phosphate <-> Nicotinate D-ribonucleoside + phosphate in the cytosol. nucleotide phosphatase (EC 2.4.2.1), encoded by (SPAR10_RS08785 or SPAR10_RS08795) or (WP_004253139.1 or WP_004253136.1).
- Hydrogen peroxide + H+ + NADH -> 2 H2O + NAD+ in the cytosol. NADH peroxidase, encoded by SPAR10_RS07780 or SPAR10_RS07780.

Genes: SPAR10_RS08505, 1159208.3.971.peg, WP_004250373.1, SPAR10_RS07150, WP_004252413.1, SPAR10_RS04870, SPAR10_RS08095, SPAR10_RS07195, 1159208.3.542_4.peg, SPAR10_RS08785, SPAR10_RS08795, WP_004253139.1, WP_004253136.1, SPAR10_RS07780